L-tyrosine biosynthesis II

Organism: Oryza rufipogon
Source: OrufipogonCyc enzyme list, placed on PMN pathways by enzyme name (computationally predicted pathway/genome database)

Identifier: PWY-3461
Synonyms: pretyrosine pathway
Pathway class: L-tyrosine Biosynthesis
Part of: superpathway of L-phenylalanine and L-tyrosine biosynthesis
Linked pathways: chorismate -> chorismate biosynthesis I
Evidence in the reference record: computational

Summary (from the reference record of this pathway):
The three aromatic amino acids, tryptophan, tyrosine, and phenylalanine, derived from the common precursor chorismate, are not only constituents of proteins but also precursors of many secondary metabolites found in plants. There are two possible routes to synthesize tyrosine from the intermediate prephenate: via arogenate by the activity of prephenate aminotransferase or via p-hydroxyphenylpyruvate by the activity of prephenate dehydrogenase. The p-hydroxyphenylpyruvate route has been confirmed in many microorganisms including E.coli and yeast. However, compiling evidence suggests that many plants employ the arogenate route. The alternative p-hydroxyphenylpyruvate route cannot be completely ruled out for plants based on the facts: 1) early studies detected prephenate dehydrogenase activity in mung bean shoots[PMID 4379953], 2) the Arabidopsis arogenate dehydrogenase TyrAAT2 presents a weak prephenate dehydrogenase activity[PMID 12354106], even though the high Km for prephenate and low specific activity of prephenate dehydrogenase reaction indicates the reaction is unlikely physiologically significant. The two alternative routes have been reported co-exist in many other microorganisms. Arogenate is the branch-point and the immediate precursor for the synthesis of both tyrosine and phenylalanine. Arogenate dehydrogenase is the key enzyme channeling arogenate towards tyrosine synthesis. Its activity is strongly feedback inhibited by tyrosine. The Arabidopsis arogenate dehydrogenase is strictly NADP-dependent, whereas the maize enzyme is strictly NAD-dependent[PMID 12354106].

Reactions in order:
1. chorismate => prephenate (EC 5.4.99.5; CHORISMATEMUT-RXN)
   enzyme: chorismate mutase, encoded by ORUFI12G18610, ORUFI01G35210, ORUFI08G18110, ORUFI02G06260
2. prephenate + L-glutamate <=> L-arogenate + 2-oxoglutarate (EC 2.6.1.79; PREPHENATE-TRANSAMINE-RXN)
   no enzyme is linked to this step in the database
3. L-arogenate + NADP+ => L-tyrosine + CO2 + NADPH (EC 1.3.1.78; RXN-5682)
   enzyme: arogenate dehydrogenase, encoded by ORUFI06G18690, ORUFI06G28930

Genes (6): ORUFI12G18610, ORUFI01G35210, ORUFI08G18110, ORUFI02G06260, ORUFI06G18690, ORUFI06G28930
